# Base excision repair - Methylorubrum zatmanii
KEGG pathway mza03410
Organism: Methylorubrum zatmanii (Prokaryotes > Bacteria > Alphaproteobacteria > Methylorubrum)
Genes are placed on KEGG's reference pathway by orthology. The organism may not use every step.
Class: Genetic Information Processing > Replication and repair

Base excision repair (BER) is the predominant DNA damage repair pathway for the processing of small base lesions, derived from oxidation and alkylation damages. BER is normally defined as DNA repair initiated by lesion-specific DNA glycosylases and completed by either of the two sub-pathways: short-patch BER where only one nucleotide is replaced and long-patch BER where 2-13 nucleotides are replaced. Each sub-pathway of BER relies on the formation of protein complexes that assemble at the site of the DNA lesion and facilitate repair in a coordinated fashion. This process of complex formation appears to provide an increase in specificity and efficiency to the BER pathway, thereby facilitating the maintenance of genome integrity by preventing the accumulation of highly toxic repair intermediates.

## Genes
- B2G69_09695: endonuclease III [K10773; EC 3.2.2.-, 4.2.99.18]
- B2G69_21130: Fe-S cluster assembly protein HesB [K10773; EC 3.2.2.-, 4.2.99.18]
- B2G69_26005: DNA lyase [K10773; EC 3.2.2.-, 4.2.99.18]
- B2G69_15010: uracil-DNA glycosylase [K03648; EC 3.2.2.27]
- B2G69_23470: A/G-specific adenine glycosylase [K03575; EC 3.2.2.31]
- B2G69_11660: 3-methyladenine DNA glycosylase [K03652; EC 3.2.2.21]
- B2G69_02135: DNA-formamidopyrimidine glycosylase [K10563; EC 3.2.2.23, 4.2.99.18]
- B2G69_08320: Fe-S cluster assembly protein HesB [K01247; EC 3.2.2.21]
- B2G69_22130: 3-methyladenine DNA glycosylase 2 [K01247; EC 3.2.2.21]
- B2G69_03460: DNA-3-methyladenine glycosylase [K01246; EC 3.2.2.20]
- B2G69_03175: uracil-DNA glycosylase [K21929; EC 3.2.2.27]
- B2G69_19135: uracil-DNA glycosylase [K21929; EC 3.2.2.27]
- B2G69_20970: uracil-DNA glycosylase [K21929; EC 3.2.2.27]
- B2G69_02055: exodeoxyribonuclease III [K01142; EC 3.1.11.2]
- B2G69_17245: exodeoxyribonuclease III [K01142; EC 3.1.11.2]
- B2G69_19790: DNA polymerase I [K02335; EC 2.7.7.7]
- B2G69_21350: single-stranded-DNA-specific exonuclease RecJ [K07462; EC 3.1.-.-]
- B2G69_05180: DNA ligase (NAD(+)) LigA [K01972; EC 6.5.1.2]
